Methane metabolism - Haemophilus haemolyticus
KEGG pathway hhz00680
Organism: Haemophilus haemolyticus (Prokaryotes > Bacteria > other Gammaproteobacteria > Haemophilus)
The steps and any description are KEGG's general ones. This genome's genes are matched to them by orthology.
Class: Metabolism > Energy metabolism

Methane is metabolized principally by methanotrophs and methanogens in the global carbon cycle. Methanotrophs consume methane as the only source of carbon, while methanogens produce methane as a metabolic byproduct. Methylotrophs, which are microorganisms that can obtain energy for growth by oxidizing one-carbon compounds, such as methanol and methane, are situated between methanotrophs and methanogens. Methanogens can obtain energy for growth by converting a limited number of substrates to methane under anaerobic conditions. Three types of methanogenic pathways are known: CO2 to methane, methanol to methane, and acetate to methane. Methanogens use 2-mercaptoethanesulfonate (CoM; coenzyme M) as the terminal methyl carrier in methanogenesis and have four enzymes for CoM biosynthesis. Coenzyme B-Coenzyme M heterodisulfide reductase (Hdr), requiring for the final reaction steps of methanogenic pathway, is divided into two types: cytoplasmic HdrABC in most methanogens and membrane-bound HdrED in Methanosarcina species. In methanotrophs and methyltrophs methane is oxidized to form formaldehyde, which is at the diverging point for further oxidation to CO2 for energy source and assimilation for biosynthesis. There are three pathways that convert formaldehyde to C2 or C3 compounds: serine pathway, ribulose monophosphate pathway, and xylulose monophosphate pathway. The first two pathways are found in prokaryotes and the third is found in yeast. As a special case of methylotrophs, various amines can be used as carbon sources in trimethylamine metabolism.

Serine biosynthesis, glycerate-3P => serine (module M00020, complete in this genome)
Step 1: 3-Phospho-D-glycerate => 3-Phosphonooxypyruvate. 3-Phospho-D-glycerate + NAD+ <=> 3-Phosphonooxypyruvate + NADH + H+ (R01513, EC 1.1.1.95). Catalysed by D-3-phosphoglycerate dehydrogenase / 2-oxoglutarate reductase: serA (NCTC10839_00350).
Step 2: 3-Phosphonooxypyruvate => O-Phospho-L-serine. O-Phospho-L-serine + 2-Oxoglutarate <=> 3-Phosphonooxypyruvate + L-Glutamate (R04173, EC 2.6.1.52). Catalysed by phosphoserine aminotransferase: serC (NCTC10839_01120).
Step 3: O-Phospho-L-serine => L-Serine. O-Phospho-L-serine + H2O <=> L-Serine + Orthophosphate (R00582, EC 3.1.3.3). Catalysed by phosphoserine phosphatase: serB (NCTC10839_00739).

Formaldehyde assimilation, serine pathway (module M00346, partly present)
Step 1: Glycine => L-Serine. 5,10-Methylenetetrahydrofolate + Glycine + H2O <=> Tetrahydrofolate + L-Serine (R00945, EC 2.1.2.1). Catalysed by glycine hydroxymethyltransferase: glyA (NCTC10839_00897).
Step 2: L-Serine => Hydroxypyruvate. Reaction R00588. No gene is listed for this step.
Step 3: Hydroxypyruvate => D-Glycerate. D-Glycerate + NAD+ <=> Hydroxypyruvate + NADH + H+ (R01388, EC 1.1.1.29). Catalysed by glycerate dehydrogenase: NCTC10839_01309.
Step 4: D-Glycerate => 2-Phospho-D-glycerate. Reaction R08572. No gene is listed for this step.
Step 5: 2-Phospho-D-glycerate <=> Phosphoenolpyruvate. 2-Phospho-D-glycerate <=> Phosphoenolpyruvate + H2O (R00658, EC 4.2.1.11). Catalysed by enolase 1/2/3: eno (NCTC10839_00177).
Step 6: Phosphoenolpyruvate => Oxaloacetate. Orthophosphate + Oxaloacetate <=> H2O + Phosphoenolpyruvate + CO2 (R00345, EC 4.1.1.31). Catalysed by phosphoenolpyruvate carboxylase: ppc (NCTC10839_01235).
Step 7: Oxaloacetate => (S)-Malate. (S)-Malate + NAD+ <=> Oxaloacetate + NADH + H+ (R00342, EC 1.1.1.37). Catalysed by malate dehydrogenase: mdh (NCTC10839_01724).
Step 8: (S)-Malate => L-Malyl-CoA. Reaction R01256. No gene is listed for this step.
Step 9: L-Malyl-CoA => Glyoxylate. Reaction R00473. No gene is listed for this step.
Step 10: Glyoxylate => Glycine. Reaction R00588. No gene is listed for this step.

Formaldehyde assimilation, xylulose monophosphate pathway (module M00344, partly present)
Step 1: Formaldehyde => Glycerone. Reaction R01440. No gene is listed for this step.
Step 2: Glycerone => Glycerone phosphate. Reaction R01011. No gene is listed for this step.
Step 3: Glycerone phosphate <=> D-Fructose 1,6-bisphosphate. D-Fructose 1,6-bisphosphate <=> Glycerone phosphate + D-Glyceraldehyde 3-phosphate (R01068, EC 4.1.2.13). Catalysed by fructose-bisphosphate aldolase, class II: fbaA (NCTC10839_00622).
Step 4: D-Fructose 1,6-bisphosphate => D-Fructose 6-phosphate. D-Fructose 1,6-bisphosphate + H2O <=> D-Fructose 6-phosphate + Orthophosphate (R00762, EC 3.1.3.11). Catalysed by fructose-1,6-bisphosphatase II: glpX (NCTC10839_00538); fructose-1,6-bisphosphatase I: fbp (NCTC10839_01226).

Further reactions
Acetate <=> Acetyl phosphate. ATP + Acetate <=> ADP + Acetyl phosphate (R00315, EC 2.7.2.1). Catalysed by acetate kinase: ackA (NCTC10839_01730).
Acetyl phosphate <=> Acetyl-CoA. Acetyl-CoA + Orthophosphate <=> CoA + Acetyl phosphate (R00230, EC 2.3.1.8). Catalysed by phosphate acetyltransferase: pta (NCTC10839_01731).
(2R)-3-Sulfolactate => 3-Sulfopyruvate. (2R)-3-Sulfolactate + NAD+ <=> 3-Sulfopyruvate + NADH + H+ (R07136, EC 1.1.1.37). Catalysed by malate dehydrogenase: mdh.
D-Fructose 6-phosphate => D-Fructose 1,6-bisphosphate. ATP + D-Fructose 6-phosphate <=> ADP + D-Fructose 1,6-bisphosphate (R00756, EC 2.7.1.11). Catalysed by 6-phosphofructokinase 1: pfkA (NCTC10839_00011).
L-Serine => 5,10-Methylenetetrahydromethanopterin. L-Serine + 5,6,7,8-Tetrahydromethanopterin <=> 5,10-Methylenetetrahydromethanopterin + Glycine + H2O (R09099, EC 2.1.2.1). Catalysed by glycine hydroxymethyltransferase: glyA.
2-Phospho-D-glycerate <=> 3-Phospho-D-glycerate (R01518, EC 5.4.2.11). Catalysed by 2,3-bisphosphoglycerate-dependent phosphoglycerate mutase: gpmA (NCTC10839_00661).
Formate => CO2. Formate + NAD+ <=> H+ + CO2 + NADH (R00519, EC 1.17.1.9). Catalysed by formate dehydrogenase iron-sulfur subunit: fdoH_2 (NCTC10839_01077); formate dehydrogenase subunit gamma: fdnI (NCTC10839_01076).
CO2 => Formate. CO2 + Hydrogen <=> Formate (R12754, EC 1.17.98.5). Catalysed by formate dehydrogenase (hydrogenase) / hydrogen-dependent carbon dioxide reductase: fdhF (NCTC10839_01330).

Modules complete in this genome
Serine biosynthesis, glycerate-3P => serine (M00020)
